phaeogem Schizocladia ischiensis: pyruvate fermentation to butanoate
Organism: Schizocladia ischiensis
3 reactions and 17 genes.

- pyruvate + CoA + 2 an oxidized ferredoxin [iron-sulfur] cluster ⇌ acetyl-CoA + CO2 + 2 a reduced ferredoxin [iron-sulfur] cluster + H+ in the cytosol. pyruvate oxidoreductase, encoded by S_ischiensis_contig24_7327_1 and S_ischiensis_contig24_7328_1.
- 2 acetyl-CoA ⇌ acetoacetyl-CoA + CoA in the cytosol. Acetyl-CoA:acetyl-CoA C-acetyltransferase, encoded by (S_ischiensis_contig54_15285_1) or (S_ischiensis_contig54_15215_1) or (S_ischiensis_contig19_4966_1) or (S_ischiensis_contig3_9077_1) or (S_ischiensis_contig23_7149_1) or (S_ischiensis_contig14_3169_1) or (S_ischiensis_contig20_6170_1).
- (S)-3-hydroxybutanoyl-CoA + NAD+ ⇌ acetoacetyl-CoA + NADH + H+ in the cytosol. 3-hydroxyacyl-CoA dehydrogenase, encoded by (S_ischiensis_contig13_3012_1) or (S_ischiensis_contig16_4060_1) or (S_ischiensis_contig4_12035_1) or (S_ischiensis_contig15_3821_1) or (S_ischiensis_contig19_4966_1) or (S_ischiensis_contig14_3169_1) or (S_ischiensis_contig37_11347_1) or (S_ischiensis_contig15_3853_1) or (S_ischiensis_contig29_8847_1) or (S_ischiensis_contig39_11715_1).

Genes: S_ischiensis_contig54_15285_1, S_ischiensis_contig54_15215_1, S_ischiensis_contig19_4966_1, S_ischiensis_contig3_9077_1, S_ischiensis_contig23_7149_1, S_ischiensis_contig14_3169_1, S_ischiensis_contig20_6170_1, S_ischiensis_contig24_7327_1, S_ischiensis_contig24_7328_1, S_ischiensis_contig13_3012_1, S_ischiensis_contig16_4060_1, S_ischiensis_contig4_12035_1, S_ischiensis_contig15_3821_1, S_ischiensis_contig37_11347_1, S_ischiensis_contig15_3853_1, S_ischiensis_contig29_8847_1, S_ischiensis_contig39_11715_1